Organism: Lucilia cuprina. Proteins placed by automatic annotation (unreviewed entries).

Other members. Genes: FF38_09142 (A0A0L0CR08)

Pathway: phosphatidylcholine biosynthesis (phospholipid metabolism) in Lucilia cuprina.
